One subsystem of EMBL GEMs Carnobacterium gallinarum DSM 4847 MT44, a genome-scale metabolic model of Carnobacterium gallinarum DSM 4847 MT44: 12 reactions and 9 genes.
The model file names no subsystems; reactions are grouped by the subsystem or pathway that their identifiers have in BiGG, VMH, KEGG or MetaCyc, so a group may be only a fragment of its pathway.

1. Tetrahydrodipicolinate acetyltransferase, EC 2.3.1.-, 2.3.1.89
   Acetyl-CoA + H2O + 2,3,4,5-Tetrahydrodipicolinate → CoA + N Acetyl L 2 amino 6 oxopimelate  (cytosol)
   Genes: WP_034564189.1

2. Acetyl L L diaminopimelate aminotransferase
   L-Glutamate + N Acetyl L 2 amino 6 oxopimelate → 2-Oxoglutarate + N6 Acetyl LL 2 6 diaminopimelate  (cytosol)
   Genes: WP_034558818.1

3. N6 acetyl LL 2 6 diaminoheptanedioate amidohydrolase
   H2O + N6 Acetyl LL 2 6 diaminopimelate ⇌ LL-2,6-Diaminoheptanedioate + Acetate  (cytosol)
   Genes: WP_034564191.1

4. 3 hydroxyisobutyrate dehydrogenase
   NAD+ + 3-Hydroxy-2-methylpropanoate → H+ + NADH + 2R 2 Methyl 3 oxopropanoate  (cytosol)

5. Methylmalonate semialdehyde dehydrogenase  acylating
   CoA + NAD+ + S Methylmalonate semialdehyde → CO2 + NADH + Propanoyl-CoA  (cytosol)
   Genes: WP_034563630.1

6. Ornithine transacetylase, EC 2.3.1.35
   N2-Acetyl-L-ornithine + L-Glutamate ⇌ N-Acetyl-L-glutamate + L Ornithine  (cytosol)
   Genes: WP_034559658.1

7. Ornithine carbamoyltransferase, EC 2.1.3.3
   Carbamoyl phosphate + L Ornithine ⇌ L-Citrulline + H+ + Phosphate  (cytosol)
   Genes: WP_034559660.1

8. Tryptophanase  L cysteine, EC 4.4.1.1, 4.4.1.28, 4.4.1.8
   L-Cysteine + H2O → H+ + Hydrogen sulfide + Ammonium + Pyruvate  (cytosol)
   Genes: WP_034561640.1

9. L methionine R oxide reductase  trdrd
   Reduced thioredoxin + L methionine R oxide → H2O + L-Methionine + Oxidized thioredoxin  (cytosol)
   Genes: WP_034564344.1

10. L methionine R oxide  H2O2
   Hydrogen peroxide + L-Methionine → H2O + L methionine R oxide  (cytosol)
   Genes: WP_034564344.1

11. L methionine S oxide reductase  H2O2
   Hydrogen peroxide + L-Methionine → H2O + L Methionine S oxide  (cytosol)
   Genes: WP_034561874.1

12. L methionine S oxide reductase  trdrd, EC 1.8.4.13, 1.8.4.14
   Reduced thioredoxin + L Methionine S oxide → H2O + L-Methionine + Oxidized thioredoxin  (cytosol)
   Genes: WP_034561874.1

Subsystem: Amino acids and related molecules